Organism: Chenopodium quinoa
Source: MapMan bin assignment (MapMan store resource 546)

Genes assigned to this bin (2):
- aur62034784-ra
- aur62029525-ra

MapMan bin: Lipid metabolism > sphingolipid metabolism > ceramide biosynthesis > serine C-palmitoyltransferase activity > serine C-palmitoyltransferase complex > catalytic subunit LCB2
Identifier: 5.4.1.1.1.2
Parent bin: Lipid metabolism > sphingolipid metabolism > ceramide biosynthesis > serine C-palmitoyltransferase activity > serine C-palmitoyltransferase complex
